A KEGG organism pathway
Organism: Enterococcus cecorum (Prokaryotes > Bacteria > Bacilli > Enterococcus)
Genes are placed on KEGG's reference pathway by orthology. The organism may not use every step.

## Reactions
- Coproporphyrinogen III => Protoporphyrinogen IX. Coproporphyrinogen III + 2 S-Adenosyl-L-methionine <=> Protoporphyrinogen IX + 2 CO2 + 2 L-Methionine + 2 5'-Deoxyadenosine (R06895, EC 1.3.98.3). Catalysed by oxygen-independent coproporphyrinogen III oxidase: hemZ (NCTC12421_01387).
- Protoporphyrin => Heme. Protoporphyrin + Fe2+ <=> Heme + 2 H+ (R00310, EC 4.98.1.1). Catalysed by protoporphyrin/coproporphyrin ferrochelatase: hemH (NCTC12421_00137).
- Coproporphyrin III => Fe-coproporphyrin III. Fe-coproporphyrin III + 2 H+ <=> Coproporphyrin III + Fe2+ (R11329, EC 4.99.1.9). Catalysed by protoporphyrin/coproporphyrin ferrochelatase: hemH.
- Bilirubin beta-diglucuronide => D-Urobilinogen. Bilirubin beta-diglucuronide + 2 H2O + 3 Reduced acceptor <=> D-Urobilinogen + 2 D-Glucuronate + 3 Acceptor (R04979, EC 3.2.1.31). Catalysed by beta-glucuronidase: uidA (NCTC12421_02328).

This pathway is Porphyrin metabolism - Enterococcus cecorum.
KEGG pathway ecec00860
Class: Metabolism > Metabolism of cofactors and vitamins

Porphyrins are a group of chemical compounds with the backbone ring structure consisting of four linked pyrrole units. Metal complexes of porphyrins, as well as those of corrinoids with the one-carbon shorter ring structure, play important biological roles. They include iron-containing heme, magnesium-containing chlorophyll, nickel-containing coenzyme F430 and cobalt-containing cobamide (such as vitamin B12 coenzyme) as shown in this map.
